Organism: Solanum pennellii
Source: PlantRegMap
Method: promoter scan with the factor's binding motif, no further support

Genes with the motif in their promoter (454):
Sopen00g003550, Sopen00g005130, Sopen00g005600, Sopen01g001930, Sopen01g002330, Sopen01g002710, Sopen01g002910, Sopen01g003080, Sopen01g003330, Sopen01g003550, Sopen01g004000, Sopen01g004290, Sopen01g005070, Sopen01g005400, Sopen01g009870, Sopen01g012850, Sopen01g014880, Sopen01g020290, Sopen01g020630, Sopen01g020860, Sopen01g022750, Sopen01g024240, Sopen01g028220, Sopen01g029550, Sopen01g030510,
Sopen01g030520, Sopen01g033190, Sopen01g033870, Sopen01g035070, Sopen01g035180, Sopen01g035480, Sopen01g037020, Sopen01g037620, Sopen01g038040, Sopen01g038990, Sopen01g039110, Sopen01g039210, Sopen01g040510, Sopen01g042970, Sopen01g047110, Sopen01g047650, Sopen01g048360, Sopen01g048600, Sopen01g049470, Sopen01g050090, Sopen01g050340, Sopen01g050900, Sopen01g051770, Sopen01g052110, Sopen01g052170,
Sopen01g052530, Sopen01g053840, Sopen02g004320, Sopen02g004580, Sopen02g004690, Sopen02g004850, Sopen02g006330, Sopen02g008390, Sopen02g011040, Sopen02g012390, Sopen02g014360, Sopen02g014480, Sopen02g015390, Sopen02g016280, Sopen02g017190, Sopen02g018190, Sopen02g018570, Sopen02g019010, Sopen02g019210, Sopen02g019600, Sopen02g020780, Sopen02g021080, Sopen02g022820, Sopen02g023940, Sopen02g023950,
Sopen02g023990, Sopen02g024110, Sopen02g024220, Sopen02g024930, Sopen02g025600, Sopen02g027450, Sopen02g029350, Sopen02g029520, Sopen02g029690, Sopen02g031080, Sopen02g031650, Sopen02g033960, Sopen02g034100, Sopen02g034110, Sopen02g034330, Sopen02g035340, Sopen02g036010, Sopen02g037110, Sopen02g037320, Sopen03g001330, Sopen03g001830, Sopen03g001840, Sopen03g003300, Sopen03g004530, Sopen03g005370,
Sopen03g008170, Sopen03g011650, Sopen03g013070, Sopen03g013080, Sopen03g013300, Sopen03g013430, Sopen03g017320, Sopen03g018930, Sopen03g020980, Sopen03g021040, Sopen03g021700, Sopen03g022960, Sopen03g025860, Sopen03g027430, Sopen03g027870, Sopen03g030930, Sopen03g030970, Sopen03g033230, Sopen03g033390, Sopen03g033740, Sopen03g034510, Sopen03g034600, Sopen03g036590, Sopen03g037960, Sopen03g037990,
Sopen03g038680, Sopen03g039260, Sopen03g039630, Sopen03g039770, Sopen03g039920, Sopen03g041030, Sopen03g041400, Sopen04g001230, Sopen04g002680, Sopen04g003010, Sopen04g003310, Sopen04g003710, Sopen04g004230, Sopen04g004780, Sopen04g005470, Sopen04g005610, Sopen04g005790, Sopen04g008150, Sopen04g011180, Sopen04g011960, Sopen04g015410, Sopen04g017780, Sopen04g020180, Sopen04g021000, Sopen04g024270,
Sopen04g024860, Sopen04g025790, Sopen04g029380, Sopen04g029390, Sopen04g029700, Sopen04g030870, Sopen04g031000, Sopen04g031250, Sopen04g032740, Sopen04g033250, Sopen04g034250, Sopen04g034570, Sopen05g001670, Sopen05g002170, Sopen05g002610, Sopen05g003640, Sopen05g003990, Sopen05g004290, Sopen05g004540, Sopen05g004970, Sopen05g006790, Sopen05g007560, Sopen05g011730, Sopen05g013600, Sopen05g014440,
Sopen05g017430, Sopen05g019920, Sopen05g021060, Sopen05g024810, Sopen05g025410, Sopen05g025700, Sopen05g026110, Sopen05g028630, Sopen05g028650, Sopen05g029070, Sopen05g029440, Sopen05g029820, Sopen05g030600, Sopen05g030960, Sopen05g031310, Sopen05g031470, Sopen05g031670, Sopen05g032050, Sopen05g032070, Sopen05g032780, Sopen05g032830, Sopen05g032950, Sopen05g033410, Sopen06g002390, Sopen06g002910,
Sopen06g003580, Sopen06g005480, Sopen06g010920, Sopen06g010930, Sopen06g011920, Sopen06g012710, Sopen06g013180, Sopen06g013350, Sopen06g013860, Sopen06g017220, Sopen06g018030, Sopen06g018360, Sopen06g018590, Sopen06g024710, Sopen06g025130, Sopen06g025990, Sopen06g026650, Sopen06g028420, Sopen06g029430, Sopen06g029570, Sopen06g029760, Sopen06g029860, Sopen06g030990, Sopen06g031000, Sopen06g031340,
Sopen06g031350, Sopen06g031620, Sopen06g031660, Sopen06g031690, Sopen06g032180, Sopen06g032400, Sopen06g032750, Sopen06g033250, Sopen06g033550, Sopen06g035450, Sopen07g001350, Sopen07g001730, Sopen07g002240, Sopen07g002740, Sopen07g004740, Sopen07g005970, Sopen07g006870, Sopen07g007160, Sopen07g008300, Sopen07g008960, Sopen07g009730, Sopen07g015640, Sopen07g017190, Sopen07g022490, Sopen07g022570,
Sopen07g023570, Sopen07g023610, Sopen07g023960, Sopen07g023980, Sopen07g026220, Sopen07g027720, Sopen07g027940, Sopen07g028730, Sopen07g029750, Sopen07g030850, Sopen07g031180, Sopen07g031760, Sopen07g032270, Sopen07g032430, Sopen07g033880, Sopen07g034090, Sopen07g034790, Sopen08g001380, Sopen08g002190, Sopen08g003280, Sopen08g004770, Sopen08g008240, Sopen08g009460, Sopen08g009480, Sopen08g011320,
Sopen08g012520, Sopen08g018880, Sopen08g019240, Sopen08g021880, Sopen08g022660, Sopen08g024580, Sopen08g024660, Sopen08g024790, Sopen08g025050, Sopen08g025280, Sopen08g026630, Sopen08g027950, Sopen08g028070, Sopen08g028510, Sopen08g028670, Sopen08g028860, Sopen08g029080, Sopen08g030690, Sopen09g001010, Sopen09g002220, Sopen09g002380, Sopen09g003040, Sopen09g003660, Sopen09g003710, Sopen09g003740,
Sopen09g003880, Sopen09g004520, Sopen09g004630, Sopen09g004740, Sopen09g005140, Sopen09g005530, Sopen09g005650, Sopen09g005840, Sopen09g006500, Sopen09g006580, Sopen09g010180, Sopen09g013020, Sopen09g014690, Sopen09g016370, Sopen09g016930, Sopen09g017450, Sopen09g023730, Sopen09g025940, Sopen09g026530, Sopen09g027510, Sopen09g028840, Sopen09g029320, Sopen09g029530, Sopen09g029730, Sopen09g029780,
Sopen09g029790, Sopen09g030040, Sopen09g030300, Sopen09g030650, Sopen09g032810, Sopen09g032880, Sopen09g032970, Sopen09g032980, Sopen09g033230, Sopen09g033340, Sopen09g034010, Sopen09g034250, Sopen09g034520, Sopen09g034550, Sopen09g034990, Sopen10g001280, Sopen10g001580, Sopen10g001600, Sopen10g001670, Sopen10g002880, Sopen10g003300, Sopen10g003860, Sopen10g003890, Sopen10g004130, Sopen10g004140,
Sopen10g004350, Sopen10g005110, Sopen10g005670, Sopen10g007070, Sopen10g007230, Sopen10g007670, Sopen10g007700, Sopen10g007770, Sopen10g007780, Sopen10g009100, Sopen10g009110, Sopen10g009180, Sopen10g009210, Sopen10g010310, Sopen10g010380, Sopen10g018030, Sopen10g018960, Sopen10g018970, Sopen10g020810, Sopen10g021590, Sopen10g022180, Sopen10g022240, Sopen10g022980, Sopen10g023030, Sopen10g023880,
Sopen10g025380, Sopen10g025390, Sopen10g027070, Sopen10g028580, Sopen10g028810, Sopen10g029990, Sopen10g030480, Sopen10g033210, Sopen10g033390, Sopen10g034850, Sopen10g035170, Sopen10g035200, Sopen10g035550, Sopen11g002280, Sopen11g003610, Sopen11g004270, Sopen11g004990, Sopen11g005110, Sopen11g005670, Sopen11g005730, Sopen11g006830, Sopen11g007600, Sopen11g009420, Sopen11g011290, Sopen11g012730,
Sopen11g012810, Sopen11g013330, Sopen11g013380, Sopen11g016790, Sopen11g018070, Sopen11g018680, Sopen11g019580, Sopen11g020090, Sopen11g020170, Sopen11g020200, Sopen11g021350, Sopen11g023990, Sopen11g025420, Sopen11g025570, Sopen11g025900, Sopen11g026210, Sopen11g026420, Sopen11g028400, Sopen11g030360, Sopen11g030750, Sopen12g001140, Sopen12g002120, Sopen12g002220, Sopen12g002280, Sopen12g003710,
Sopen12g004580, Sopen12g005010, Sopen12g005620, Sopen12g006060, Sopen12g006070, Sopen12g006190, Sopen12g006920, Sopen12g007250, Sopen12g012040, Sopen12g014520, Sopen12g015010, Sopen12g017710, Sopen12g021420, Sopen12g021570, Sopen12g021780, Sopen12g022680, Sopen12g022760, Sopen12g022970, Sopen12g023400, Sopen12g024430, Sopen12g025890, Sopen12g029280, Sopen12g031490, Sopen12g031920, Sopen12g032080,
Sopen12g032650, Sopen12g032970, Sopen12g033740, Sopen12g034970

Regulon: Sopen01g050310 targets
